A KEGG organism pathway
Organism: Acinetobacter corruptisaponis (Prokaryotes > Bacteria > other Gammaproteobacteria > Acinetobacter)
The steps and any description are KEGG's general ones. This genome's genes are matched to them by orthology.
Only part of this genome's gene assignments is listed here.

Reactions
  GTP => 2,5-Diamino-6-(5-phospho-D-ribosylamino)pyrimidin-4(3H)-one. GTP + 4 H2O <=> Formate + 2,5-Diamino-6-(5-phospho-D-ribosylamino)pyrimidin-4(3H)-one + 2 Orthophosphate (R00425, EC 3.5.4.25). Catalysed by GTP cyclohydrolase II: ribA (QLH32_12920); 3,4-dihydroxy 2-butanone 4-phosphate synthase / GTP cyclohydrolase II: ribBA (QLH32_11320).
  2,5-Diamino-6-(5-phospho-D-ribosylamino)pyrimidin-4(3H)-one => 5-Amino-6-(5'-phosphoribosylamino)uracil. 2,5-Diamino-6-(5-phospho-D-ribosylamino)pyrimidin-4(3H)-one + H2O <=> 5-Amino-6-(5'-phosphoribosylamino)uracil + Ammonia (R03459, EC 3.5.4.26). Catalysed by diaminohydroxyphosphoribosylaminopyrimidine deaminase / 5-amino-6-(5-phosphoribosylamino)uracil reductase: ribD (QLH32_09710).
  5-Amino-6-(5'-phosphoribosylamino)uracil => 5-Amino-6-(5'-phospho-D-ribitylamino)uracil. 5-Amino-6-(5'-phospho-D-ribitylamino)uracil + NADP+ <=> 5-Amino-6-(5'-phosphoribosylamino)uracil + NADPH + H+ (R03458, EC 1.1.1.193). Catalysed by diaminohydroxyphosphoribosylaminopyrimidine deaminase / 5-amino-6-(5-phosphoribosylamino)uracil reductase: ribD.
  D-Ribulose 5-phosphate => L-3,4-Dihydroxybutan-2-one 4-phosphate. D-Ribulose 5-phosphate <=> L-3,4-Dihydroxybutan-2-one 4-phosphate + Formate (R07281, EC 4.1.99.12). Catalysed by 3,4-dihydroxy 2-butanone 4-phosphate synthase: ribB (QLH32_15185); 3,4-dihydroxy 2-butanone 4-phosphate synthase / GTP cyclohydrolase II: ribBA.
  5-Amino-6-(1-D-ribitylamino)uracil + L-3,4-Dihydroxybutan-2-one 4-phosphate => 6,7-Dimethyl-8-(D-ribityl)lumazine. 5-Amino-6-(1-D-ribitylamino)uracil + L-3,4-Dihydroxybutan-2-one 4-phosphate <=> 6,7-Dimethyl-8-(D-ribityl)lumazine + 2 H2O + Orthophosphate (R04457, EC 2.5.1.78). Catalysed by 6,7-dimethyl-8-ribityllumazine synthase: ribE (QLH32_11315).
  FMN => Reduced FMN. Reduced FMN + NADP+ <=> FMN + NADPH + H+ (R05706, EC 1.5.1.38). Catalysed by FMN reductase: msuE (QLH32_11750).
  Prenol => Dimethylallyl phosphate. Prenol + ATP <=> Dimethylallyl phosphate + ADP (R12897, EC 2.7.1.-). Catalysed by hydroxyethylthiazole kinase: thiM (QLH32_03605).

The pathway described above: Riboflavin metabolism - Acinetobacter corruptisaponis
KEGG pathway acot00740
Class: Metabolism > Metabolism of cofactors and vitamins
